nitrate reduction II (assimilatory)

Organism: Citrullus lanatus subsp. vulgaris cv. Charleston Gray
Source: WatermelonCyc enzyme list, placed on PMN pathways by enzyme name (computationally predicted pathway/genome database)

Identifier: PWY-381
Synonyms: nitrate assimilation
Pathway class: Nitrate Reduction
Evidence in the reference record: computational

Summary (from the reference record of this pathway):
In plants, nitrate is an important source of nitrogen. Nitrate assimilation begins with the uptake of nitrate from the soil by the root. Root epidermal and cortical cells are the first to actively transport nitrate into their cytosols. Nitrate then crosses the endodermis of the root and is released into the xylem. After long distance transport up the xylem, nitrate is again actively transported into the cells of the leaf. Once in the cell, nitrate can be stored in the vacuole (due to toxicity) or reduced to nitrite by the enzyme nitrate reductase (NR). Nitrite is transported into the chloroplast, where it is reduced to ammonia by nitrite reductase (NiR). The final step of the pathway is the incorporation of ammonia into glutamine by glutamine synthetase.

Steps:
1. H+ + nitrate + NADH => nitrite + H2O + NAD+ (EC 1.7.1.1; NITRATE-REDUCTASE-NADH-RXN)
   enzyme: nitrate reductase, encoded by CLCG11G015520, CLCG03G009280, CLCG03G009290
2. nitrite + 6 reduced ferredoxin [iron-sulfur] cluster + 8 H+ => ammonium + 2 H2O + 6 oxidized ferredoxin [iron-sulfur] cluster (EC 1.7.7.1; FERREDOXIN--NITRITE-REDUCTASE-RXN)
   enzyme: ferredoxin--nitrite reductase, encoded by CLCG05G009960
3. ammonium + L-glutamate + ATP => H+ + L-glutamine + ADP + phosphate (EC 6.3.1.2; GLUTAMINESYN-RXN)
   enzyme: glutamine synthetase, encoded by CLCG04G009500, CLCG04G009510, CLCG00G005960, CLCG00G006000, CLCG09G004580, CLCG05G005520, CLCG05G011390, CLCG03G008830

Genes (12): CLCG11G015520, CLCG03G009280, CLCG03G009290, CLCG05G009960, CLCG04G009500, CLCG04G009510, CLCG00G005960, CLCG00G006000, CLCG09G004580, CLCG05G005520, CLCG05G011390, CLCG03G008830
